Organism: Triticum dicoccoides
Source: MapMan bin assignment (PLAZA 5.0)

Genes assigned to this bin (2):
- TRIDC7AG012420
- TRIDC7BG000570

MapMan bin: Cell cycle organisation > organellar DNA replication > genome stability maintenance > RecA-activity effector (RadA)
Identifier: 13.5.8.4
Parent bin: Cell cycle organisation > organellar DNA replication > genome stability maintenance
